L-methionine biosynthesis via de novo pathway in Falsiroseomonas stagni DSM 19981

Class: Amino-acid biosynthesis. Proteins placed by automatic annotation (unreviewed entries).

Sub-pathway: L-homocysteine from O-succinyl-L-homoserine
Step 1 of 1. Genes: metZ (SAMN02745775_101822, A0A1I3Y015)
  O-succinyl-L-homoserine + hydrogen sulfide = L-homocysteine + succinate [RHEA:27826]

Sub-pathway: L-homoserine from L-aspartate
Step 1 of 3: aspartate kinase (EC 2.7.2.4). Genes: SAMN02745775_1011103 (A0A1I3YA05)
  L-aspartate + ATP = 4-phospho-L-aspartate + ADP [RHEA:23776]
Step 2 of 3: aspartate-semialdehyde dehydrogenase (EC 1.2.1.11). Genes: asd (SAMN02745775_101561, A0A1I3XR92)
  L-aspartate 4-semialdehyde + phosphate + NADP(+) = 4-phospho-L-aspartate + NADPH + H(+) [RHEA:24284]

Sub-pathway: L-methionine from L-homocysteine (MetE route)
Step 1 of 1: 5-methyltetrahydropteroyltriglutamate--homocysteine S-methyltransferase (EC 2.1.1.14). Genes: metE (SAMN02745775_10132, A0A1I3X6N7)
  5-methyltetrahydropteroyltri-L-glutamate + L-homocysteine = tetrahydropteroyltri-L-glutamate + L-methionine [RHEA:21196]

Sub-pathway: L-methionine from L-homocysteine (MetH route)
Step 1 of 1: methionine synthase (EC 2.1.1.13). Genes: SAMN02745775_1011210 (A0A1I3YDL1)
  (6S)-5-methyl-5,6,7,8-tetrahydrofolate + L-homocysteine = (6S)-5,6,7,8-tetrahydrofolate + L-methionine [RHEA:11172]

Sub-pathway: O-acetyl-L-homoserine from L-homoserine
Step 1 of 1: homoserine O-acetyltransferase (EC 2.3.1.31). Genes: metXA (SAMN02745775_101469, A0A1I3XMI4)
  L-homoserine + acetyl-CoA = O-acetyl-L-homoserine + CoA [RHEA:13701]

Not placed at a step:
Other members. Genes: SAMN02745775_11812 (A0A1I4ER82)
